Pathway: Histidine metabolism - Rhodobiaceae bacterium SMS8
KEGG pathway rbs00340
Organism: Rhodobiaceae bacterium SMS8 (Prokaryotes > Bacteria > Alphaproteobacteria > unclassified Rhodobiaceae)
Genes are placed on KEGG's reference pathway by orthology. The organism may not use every step.
Only part of this genome's gene assignments is listed here.
Class: Metabolism > Amino acid metabolism

## Histidine biosynthesis, PRPP => histidine (module M00026, complete in this genome)
1. 5-Phospho-alpha-D-ribose 1-diphosphate <=> 1-(5-Phospho-D-ribosyl)-ATP. 1-(5-Phospho-D-ribosyl)-ATP + Diphosphate <=> ATP + 5-Phospho-alpha-D-ribose 1-diphosphate (R01071, EC 2.4.2.17). Catalysed by ATP phosphoribosyltransferase: hisG (RHODOSMS8_00118); ATP phosphoribosyltransferase regulatory subunit: hisZ (RHODOSMS8_00117).
2. 1-(5-Phospho-D-ribosyl)-ATP => Phosphoribosyl-AMP. 1-(5-Phospho-D-ribosyl)-ATP + H2O <=> Phosphoribosyl-AMP + Diphosphate (R04035, EC 3.6.1.31). Catalysed by phosphoribosyl-ATP pyrophosphohydrolase: hisE (RHODOSMS8_03141).
3. Phosphoribosyl-AMP => 5-(5-Phospho-D-ribosylaminoformimino)-1-(5-phosphoribosyl)-imidazole-4-carboxamide. Phosphoribosyl-AMP + H2O <=> 5-(5-Phospho-D-ribosylaminoformimino)-1-(5-phosphoribosyl)-imidazole-4-carboxamide (R04037, EC 3.5.4.19). Catalysed by phosphoribosyl-AMP cyclohydrolase: hisI (RHODOSMS8_01508).
4. 5-(5-Phospho-D-ribosylaminoformimino)-1-(5-phosphoribosyl)-imidazole-4-carboxamide <=> N-(5'-Phospho-D-1'-ribulosylformimino)-5-amino-1-(5''-phospho-D-ribosyl)-4-imidazolecarboxamide (R04640, EC 5.3.1.16). Catalysed by phosphoribosylformimino-5-aminoimidazole carboxamide ribotide isomerase: hisA (RHODOSMS8_03137).
5. N-(5'-Phospho-D-1'-ribulosylformimino)-5-amino-1-(5''-phospho-D-ribosyl)-4-imidazolecarboxamide => D-erythro-1-(Imidazol-4-yl)glycerol 3-phosphate. N-(5'-Phospho-D-1'-ribulosylformimino)-5-amino-1-(5''-phospho-D-ribosyl)-4-imidazolecarboxamide + L-Glutamine <=> D-erythro-1-(Imidazol-4-yl)glycerol 3-phosphate + 1-(5'-Phosphoribosyl)-5-amino-4-imidazolecarboxamide + L-Glutamate (R04558, EC 4.3.2.10). Catalysed by imidazole glycerol-phosphate synthase subunit HisF: hisF (RHODOSMS8_03138); imidazole glycerol-phosphate synthase subunit HisH: hisH (RHODOSMS8_03136).
6. D-erythro-1-(Imidazol-4-yl)glycerol 3-phosphate => 3-(Imidazol-4-yl)-2-oxopropyl phosphate. D-erythro-1-(Imidazol-4-yl)glycerol 3-phosphate <=> 3-(Imidazol-4-yl)-2-oxopropyl phosphate + H2O (R03457, EC 4.2.1.19). Catalysed by imidazoleglycerol-phosphate dehydratase: hisB (RHODOSMS8_03134).
7. 3-(Imidazol-4-yl)-2-oxopropyl phosphate <=> L-Histidinol phosphate. L-Histidinol phosphate + 2-Oxoglutarate <=> 3-(Imidazol-4-yl)-2-oxopropyl phosphate + L-Glutamate (R03243, EC 2.6.1.9). Catalysed by histidinol-phosphate aminotransferase: hisC (RHODOSMS8_02688).
8. L-Histidinol phosphate => L-Histidinol. L-Histidinol phosphate + H2O <=> L-Histidinol + Orthophosphate (R03013, EC 3.1.3.15). Catalysed by histidinol-phosphatase: hisN (RHODOSMS8_02333).
9. L-Histidinol => L-Histidinal. L-Histidinol + NAD+ <=> L-Histidinal + NADH + H+ (R03012, EC 1.1.1.23). Catalysed by histidinol dehydrogenase: hisD (RHODOSMS8_00001).
10. L-Histidinal => L-Histidine. L-Histidinal + H2O + NAD+ <=> L-Histidine + NADH + H+ (R01163, EC 1.1.1.23). Catalysed by histidinol dehydrogenase: hisD.

## Further reactions
  L-Glutamate + L-Cysteine => gamma-L-Glutamyl-L-cysteine. ATP + L-Glutamate + L-Cysteine <=> ADP + Orthophosphate + gamma-L-Glutamyl-L-cysteine (R00894, EC 6.3.2.2). Catalysed by glutamate---cysteine ligase: egtA (RHODOSMS8_00204).
  L-Histidine => Hercynine. L-Histidine + 3 S-Adenosyl-L-methionine + H+ <=> Hercynine + 3 S-Adenosyl-L-homocysteine (R01169, EC 2.1.1.44). Catalysed by L-histidine Nalpha-methyltransferase: egtD (RHODOSMS8_03037).
  Imidazole-4-acetaldehyde => Imidazole-4-acetate. Imidazole-4-acetaldehyde + NAD+ + H2O <=> Imidazole-4-acetate + NADH + H+ (R04065, EC 1.2.1.3). Catalysed by aldehyde dehydrogenase (NAD+): ald (RHODOSMS8_02392).

## Modules complete in this genome
  Histidine biosynthesis, PRPP => histidine (M00026)
